Proline biosynthesis in Flaviflexus salsibiostraticola KCTC 33148

Genome GCF_003952265.1 (Actinomycetota); 4 of 4 orthologous groups present.

- ProB, Glutamate 5-kinase (COG0263; EC 2.7.2.11): EJO69_RS04015 (WP_126039517.1, 366 aa)
  L-glutamate + ATP = L-glutamyl 5-phosphate + ADP
- ProA, Gamma-glutamyl phosphate reductase (COG0014; EC 1.2.1.41): EJO69_RS03980 (WP_126039497.1, 423 aa)
  L-glutamate 5-semialdehyde + phosphate + NADP(+) = L-glutamyl 5-phosphate + NADPH + H(+)
- ProC, Pyrroline-5-carboxylate reductase (COG0345; EC 1.5.1.2): EJO69_RS05075 (WP_126039900.1, 273 aa)
  (1) L-proline + NAD(+) = (S)-1-pyrroline-5-carboxylate + NADH + 2 H(+). (2) L-proline + NADP(+) = (S)-1-pyrroline-5-carboxylate + NADPH + 2 H(+)
- OCDMu, Ornithine cyclodeaminase (COG2423; EC 4.3.1.12): EJO69_RS00320 (WP_126037675.1, 350 aa)
  L-ornithine = L-proline + NH4(+)
